# Non-homologous end-joining - Rhizobium gallicum bv. gallicum
KEGG pathway rga03450
Organism: Rhizobium gallicum bv. gallicum (Prokaryotes > Bacteria > Alphaproteobacteria > Rhizobium)
Projected from a reference pathway through KEGG orthologs, so not all of it need apply to this organism.
Class: Genetic Information Processing > Replication and repair

Genes:
* RGR602_PC00620: ATP-dependent DNA helicase Ku-type protein [K10979]
* RGR602_PC00621: ATP-dependent DNA helicase Ku-type protein [K10979]
* RGR602_PC00912: ATP-dependent DNA helicase Ku-type protein [K10979]
* RGR602_PC00909: ATP-dependent DNA helicase Ku-type protein [K10979]
* RGR602_PC00617: ATP-dependent DNA ligase protein [K01971; EC 6.5.1.1]
* RGR602_PC00619: ATP-dependent DNA ligase protein [K01971; EC 6.5.1.1]
* RGR602_PC00910: ATP-dependent DNA ligase domain-containing protein [K01971; EC 6.5.1.1]
* RGR602_CH03287: ATP-dependent DNA ligase protein [K01971; EC 6.5.1.1]
* RGR602_PB00235: ATP-dependent DNA ligase domain-containing protein [K01971; EC 6.5.1.1]
* RGR602_CH00619: ATP-dependent DNA ligase protein [K01971; EC 6.5.1.1]
